Organism: Anthoceros agrestis
Source: MapMan bin assignment (PLAZA 5.0)

Genes assigned to this bin (1):
- AagrBONN_evm.TU.Sc2ySwM_344.875

MapMan bin: Chromatin organisation > histone chaperone activities > HIRA histone chaperone complex > component CABIN1
Identifier: 12.2.3.3
Parent bin: Chromatin organisation > histone chaperone activities > HIRA histone chaperone complex
